A KEGG organism pathway
Organism: Flavobacterium album (Prokaryotes > Bacteria > Bacteroidota > Flavobacterium)
Projected from a reference pathway through KEGG orthologs, so not all of it need apply to this organism.

Genes:
HYN59_08355: hypothetical protein [K16710]
HYN59_00650: MBOAT family protein [K19294]
HYN59_01000: membrane-bound O-acyltransferase family protein [K19294]
HYN59_14215: membrane-bound O-acyltransferase family protein [K19294]
HYN59_08310: serine O-acetyltransferase [K00640; EC 2.3.1.30]
HYN59_10015: serine acetyltransferase [K00640; EC 2.3.1.30]

The pathway described above: Exopolysaccharide biosynthesis - Flavobacterium album
KEGG pathway falb00543
Class: Metabolism > Glycan biosynthesis and metabolism

Extracellular polysaccharides or exopolysaccharides (EPS) are diverse macromolecules synthesized by microorganisms and secreted into the surrounding environment. Major parts of biofilms for bacterial communities are formed by exopolysaccharides, such as colonic acid, alginate, Psl polysaccharide, poly-N-acetyl-glucosamine and vibrio polysaccharide. Other examples of EPSs include amylovoran and stewartan in plant-pathogenic bacteria, as well as industrially used xanthan.
